A KEGG organism pathway
Organism: Bacillus thuringiensis serovar konkukian 97-27 (Prokaryotes > Bacteria > Bacilli > Bacillus)
Derived from the reference map by orthology, which does not show that the pathway is active here.

[Reactions]
* UDP-glucose => UDP-glucuronate. UDP-glucose + H2O + 2 NAD+ <=> UDP-glucuronate + 2 NADH + 2 H+ (R00286, EC 1.1.1.22). Catalysed by UDPglucose 6-dehydrogenase: ugd (BT9727_4879).
* L-Galactose => L-Galactono-1,4-lactone. L-Galactose + NAD+ <=> L-Galactono-1,4-lactone + NADH + H+ (R07675, EC 1.1.1.122). Catalysed by D-threo-aldose 1-dehydrogenase: fdh (BT9727_3188).
* D-Glucuronolactone <=> D-Glucarate. D-Glucuronolactone + NAD+ + 2 H2O <=> D-Glucarate + NADH + H+ (R02957, EC 1.2.1.3). Catalysed by aldehyde dehydrogenase (NAD+): BT9727_1176, aldA (BT9727_2591), dhaS (BT9727_3313).
* 2,5-Dioxopentanoate <=> 2-Oxoglutarate. 2,5-Dioxopentanoate + NADP+ + H2O <=> 2-Oxoglutarate + NADPH + H+ (R00264, EC 1.2.1.3). Catalysed by aldehyde dehydrogenase (NAD+): BT9727_1176, aldA, dhaS.

[Compounds on the reference map, across all species]
Pyruvate; 2-Oxoglutarate; UDP-glucose; Ascorbate; GDP-mannose; myo-Inositol; UDP-glucuronate; D-Glucuronate; D-Arabinose; D-Xylulose 5-phosphate; L-Arabinose; D-Galacturonate; 2,5-Dioxopentanoate; L-Arabinonate; D-Tagaturonate; UDP-D-galacturonate; 3-Dehydro-L-gulonate; D-Arabinono-1,4-lactone; 5-Dehydro-4-deoxy-D-glucarate; 2-Dehydro-3-deoxy-L-arabinonate; L-Gulonate; D-Glucarate; D-Arabinonate; D-Galactarate; L-Gulono-1,4-lactone; Monodehydroascorbate; L-Ribulose 5-phosphate; L-Arabinono-1,4-lactone; L-Galactono-1,4-lactone; 2-Hydroxy-3-oxopropanoate; Threonate; L-Galactose; GDP-L-galactose; D-Glucuronolactone; beta-D-Glucuronoside; 3-Dehydro-L-threonate; L-xylo-Hexulonolactone; L-Xylulose 5-phosphate; 2-Dehydro-3-deoxy-D-xylonate; 2-Dehydro-3-deoxy-D-glucarate; 1-Phospho-alpha-D-galacturonate; (4R,5S)-4,5,6-Trihydroxy-2,3-dioxohexanoate; D-Glucuronate 1-phosphate; L-Xylonate; L-Lyxonate; Dehydroascorbate; Dehydro-D-arabinono-1,4-lactone; 3-Dehydro-L-gulonate 6-phosphate; L-Gulose; L-Gulose 1-phosphate; GDP-L-gulose; beta-L-Galactose 1-phosphate; L-Galactonate; L-Ascorbate 6-phosphate; D-Galactaro-1,5-lactone; D-Galactaro-1,4-lactone; L-Galactono-1,5-lactone

Name of this pathway: Ascorbate and aldarate metabolism - Bacillus thuringiensis serovar konkukian 97-27
KEGG pathway btk00053
Class: Metabolism > Carbohydrate metabolism

[Related pathways]
* Citrate cycle (TCA cycle); Pentose and glucuronate interconversions; Fructose and mannose metabolism; Amino sugar and nucleotide sugar metabolism; Glyoxylate and dicarboxylate metabolism
